L-valine biosynthesis in Ophiocordyceps unilateralis

Class: Amino-acid biosynthesis. Proteins placed by automatic annotation (unreviewed entries).

Sub-pathway: L-valine from pyruvate
Step 1 of 4: acetolactate synthase (EC 2.2.1.6). Genes: XA68_15161 (A0A2A9P8U8)
  2 pyruvate + H(+) = (2S)-2-acetolactate + CO2 [RHEA:25249]
Step 2 of 4: ketol-acid reductoisomerase (NADP(+)) (EC 1.1.1.86); ketol-acid reductoisomerase [NAD(P)(+)] (EC 1.1.1.383). Genes: XA68_17827 (A0A2A9P498)
  (2R)-2,3-dihydroxy-3-methylbutanoate + NADP(+) = (2S)-2-acetolactate + NADPH + H(+) [RHEA:22068]
  (2R,3R)-2,3-dihydroxy-3-methylpentanoate + NADP(+) = (S)-2-ethyl-2-hydroxy-3-oxobutanoate + NADPH + H(+) [RHEA:13493]
Step 3 of 4: dihydroxy-acid dehydratase (EC 4.2.1.9). Genes: XA68_16894 (A0A2A9P4E1), XA68_16442 (A0A2A9PL07)
  (2R,3R)-2,3-dihydroxy-3-methylpentanoate = (S)-3-methyl-2-oxopentanoate + H2O [RHEA:27694]
  (2R)-2,3-dihydroxy-3-methylbutanoate = 3-methyl-2-oxobutanoate + H2O [RHEA:24809]

Not placed at a step:
Other members. Genes: XA68_17420 (A0A2A9PJM8)
